MapMan bin: Phytohormone action > cytokinin > transport
Species: Cardamine hirsuta
Database: MapMan bin assignment (PLAZA 5.0)
Identifier: 11.4.4
Parent bin: Phytohormone action > cytokinin
Child terms with annotated genes: Phytohormone action > cytokinin > transport > cytokinin transporter (ABCG14) (2)

Phytohormone action > cytokinin > transport > cytokinin transporter (ABCG14) (2):
CARHR031070, CARHR146610
